Organism: Planomicrobium soli. Proteins placed by automatic annotation (unreviewed entries).

Member: fructose-bisphosphatase (EC 3.1.3.11). Genes: fbp (B0H99_103153, A0A2P8H487)
  beta-D-fructose 1,6-bisphosphate + H2O = beta-D-fructose 6-phosphate + phosphate [RHEA:11064]
Member: glucose-6-phosphate isomerase (EC 5.3.1.9). Genes: pgi (B0H99_11117, A0A2P8GCM5)
  alpha-D-glucose 6-phosphate = beta-D-fructose 6-phosphate [RHEA:11816]
Member: triose-phosphate isomerase (EC 5.3.1.1). Genes: tpiA (B0H99_11094, A0A2P8GG82)
  D-glyceraldehyde 3-phosphate = dihydroxyacetone phosphate [RHEA:18585]
Member: phosphoenolpyruvate carboxykinase (ATP) (EC 4.1.1.49). Genes: pckA (B0H99_11271, A0A2P8GAX0)
  oxaloacetate + ATP = phosphoenolpyruvate + ADP + CO2 [RHEA:18617]
Member: L-serine ammonia-lyase (EC 4.3.1.17). Genes: B0H99_101443 (A0A2P8H7I2)
  L-serine = pyruvate + NH4(+) [RHEA:19169]

Pathway: gluconeogenesis (carbohydrate biosynthesis) in Planomicrobium soli.
